Organism: Petunia axillaris
Source: MapMan bin assignment (PLAZA 5.0)

Genes assigned to this bin (2):
- Peaxi162Scf00981g00113
- Peaxi162Scf00406g00613

MapMan bin: Phytohormone action > auxin > conjugation and degradation > indole-3-acetic acid dioxygenase
Identifier: 11.2.3.4
Parent bin: Phytohormone action > auxin > conjugation and degradation
